Organism: Glycine max
Source: MapMan bin assignment (MapMan store resource 533)

Genes assigned to this bin (12):
LOC100783965 LOC100788584 LOC100788717 LOC100792097 LOC100793371 LOC100802045 LOC100805344 LOC100806761 LOC100808482 LOC100809674 LOC100819730 SS

MapMan bin: Carbohydrate metabolism > sucrose metabolism > degradation > sucrose synthase
Identifier: 3.1.4.2
Parent bin: Carbohydrate metabolism > sucrose metabolism > degradation
